Organism: Rattus norvegicus (translated from human by orthology)

Regulation collected from pathway and interaction resources:
- Npat activates [this gene product] [BioGRID, HINT, Lit-BM-17, SPIKE; PMID 14585971, 15988025, 22288532, 17974976, 18850719]
- Crebbp induces transcription of [this gene product] [TRRUST; PMID 17826007]
- Ep300 induces transcription of [this gene product] [TRRUST; PMID 17826007]
- Foxp3 regulates transcription of [this gene product] [HTRIdb; PMID 20554955]
- Binding partners, no direction known: Mbd2 [HPRD, Lit-BM-17, SPIKE; PMID 11553631]; Traf2 [HPRD, SPIKE; PMID 16189514, 17145710]

Target: Hinfp
Identifier: D3ZAT1